Organism: Panicum hallii
Source: MapMan bin assignment (PLAZA 5.0)

Genes assigned to this bin (1):
- Pahal.5G411700

MapMan bin: Amino acid metabolism > biosynthesis > glutamate family > histidine > bifunctional phosphoribosyl-ATP diphosphatase and phosphoribosyl-AMP cyclohydrolase
Identifier: 4.1.1.2.3
Parent bin: Amino acid metabolism > biosynthesis > glutamate family > histidine
